Metabolic network seed_Seed160488_1 of Pseudomonas putida (strain ATCC 47054 / DSM 6125 / CFBP 8728 / NCIMB 11950 / KT2440): one group of reactions.

- glycolaldehyde:NAD+ oxidoreductase (rxn00979): NADH + 2 H(+) + glycolate <=> NAD(+) + glycolaldehyde + H2O [cytoplasm]
- D-Glyceraldehyde:NAD+ oxidoreductase (rxn01286): (R)-glycerate + NADH + 2 H(+) <=> NAD(+) + D-glyceraldehyde + H2O [cytoplasm]. Genes: peg.2465 or peg.2563 or peg.2654 or peg.3431 or peg.3612 or peg.5051 or peg.5209 or peg.538
- glutarate-semialdehyde:NAD+ oxidoreductase (rxn01729): glutarate + NADH + 2 H(+) <=> NAD(+) + 5-oxopentanoate + H2O [cytoplasm]. Genes: peg.211
- (S)-1-pyrroline-5-carboxylate:NAD+ oxidoreductase (rxn00503): NADH + H(+) + L-glutamate <=> (S)-1-pyrroline-5-carboxylate + NAD(+) + 2 H2O [cytoplasm]. Genes: peg.4880
- pyruvate:thiamin diphosphate acetaldehydetransferase (decarboxylating) (rxn00011): H(+) + pyruvate + thiamine diphosphate => CO2 + 2-(1-hydroxyethyl)thiamine diphosphate [cytoplasm]. Genes: peg.336 or (peg.4618 and peg.4619)
- L-Glutamate 5-semialdehyde:NAD+ oxidoreductase (rxn00183): L-glutamate 5-semialdehyde + NAD(+) + H2O <=> NADH + 2 H(+) + L-glutamate [cytoplasm]. Genes: peg.4880
- N-succinyl-L-glutamate 5-semialdehyde:NAD+ oxidoreductase (rxn03422): NADH + N-succinyl-L-glutamate + 2 H(+) <=> NAD(+) + N-succinyl-L-glutamate 5-semialdehyde + H2O [cytoplasm]. Genes: peg.4419
- Succinate-semialdehyde:NAD+ oxidoreductase (rxn00508): NADH + 2 H(+) + succinate <=> NAD(+) + succinate semialdehyde + H2O [cytoplasm]. Genes: peg.2466 or peg.3125
- Succinate-semialdehyde:NADP+ oxidoreductase (rxn00509): NADP(+) + succinate semialdehyde + H2O <=> NADPH + 2 H(+) + succinate [cytoplasm]. Genes: peg.211 or peg.4365 or peg.2466 or peg.3125
- R00621 (rxn00441): 2-oxoglutarate + 5 H(+) + thiamine diphosphate => CO2 + 3-carboxy-1-hydroxypropylthiamine diphosphate [cytoplasm]. Genes: peg.4136
- 2,5-dioxopentanoate:NADP+ 5-oxidoreductase (rxn00196): NADP(+) + 2,5-dioxopentanoate + H2O <=> 2-oxoglutarate + NADPH + 2 H(+) [cytoplasm]. Genes: peg.1246 or peg.3568
- R07600 (rxn07431): (R)-lipoamide + 2-methyl-1-hydroxypropylthiamine diphosphate <=> 3 H(+) + thiamine diphosphate + S-(2-methylpropanoyl)-dihydrolipoamide [cytoplasm]. Genes: peg.4345 and peg.4346
- R07604 (rxn07435): (R)-lipoamide + 2-Methyl-1-hydroxybutyl-ThPP <=> thiamine diphosphate + [Dihydrolipoyllysine-residue (2-methylpropanoyl)transferase] S-(2-methylbutanoyl)dihydrolipoyllysine [cytoplasm]. Genes: peg.4345 and peg.4346
- R07602 (rxn07433): (R)-lipoamide + 3-Methyl-1-hydroxybutyl-ThPP <=> thiamine diphosphate + [Dihydrolipoyllysine-residue (2-methylpropanoyl)transferase] S-(3-methylbutanoyl)dihydrolipoyllysine [cytoplasm]. Genes: peg.4345 and peg.4346
- D-Glucuronolactone:NAD+ oxidoreductase (rxn02122): D-glucurono-3,6-lactone + NAD(+) + 2 H2O <=> D-glucarate + NADH + 3 H(+) [cytoplasm]. Genes: peg.2559
- L-glutamate-semialdehyde: NADP+ oxidoreductase(L-glutamyl-tRNA(Glu)-forming) (rxn06591): NADP(+) + (S)-4-amino-5-oxopentanoate + a tRNAglu <=> NADPH + L-Glutamyl-tRNA-Glu [cytoplasm]. Genes: peg.723
- R07599 (rxn07430): 4 H(+) + thiamine diphosphate + 3-methyl-2-oxobutanoate => CO2 + 2-methyl-1-hydroxypropylthiamine diphosphate [cytoplasm]. Genes: peg.4345 and peg.4346
- R07603 (rxn07434): (S)-3-methyl-2-oxopentanoate + 4 H(+) + thiamine diphosphate => CO2 + 2-Methyl-1-hydroxybutyl-ThPP [cytoplasm]. Genes: peg.4345 and peg.4346
- R07601 (rxn07432): 4 H(+) + thiamine diphosphate + 4-methyl-2-oxopentanoate => CO2 + 3-Methyl-1-hydroxybutyl-ThPP [cytoplasm]. Genes: peg.4345 and peg.4346
- R03270 (rxn02342): (R)-lipoamide + 2-(1-hydroxyethyl)thiamine diphosphate <=> thiamine diphosphate + (R)-S(6)-acetyldihydrolipoamide [cytoplasm]. Genes: peg.336
- R03316 (rxn02376): (R)-lipoamide + 3-carboxy-1-hydroxypropylthiamine diphosphate <=> S-succinyl-dihydrolipoamide + 4 H(+) + thiamine diphosphate [cytoplasm]. Genes: peg.4136
- (S)-2-Amino-6-oxohexanoate hydro-lyase (spontaneous) (rxn01664): (S)-2-amino-6-oxohexanoate => H(+) + L-1-piperideine-6-carboxylate + H2O [cytoplasm]
- Imidazole acetaldehyde:NAD+ oxidoreductase (rxn02853): NADH + 2 H(+) + imidazole-4-acetate <=> NAD(+) + imidazole-4-acetaldehyde + H2O [cytoplasm]. Genes: peg.2465 or peg.2563 or peg.2654 or peg.3431 or peg.3612 or peg.5051 or peg.5209 or peg.538
- 2-Methyl-3-oxopropanoate:NAD+ oxidoreductase (CoA-propanoylating) (rxn00671): propanoyl-CoA + NADH + CO2 <=> CoA + NAD(+) + 2-methyl-3-oxopropanoate [cytoplasm]. Genes: peg.4606 or peg.590
- 3-Oxopropanoate:NAD+ oxidoreductase (decarboxylating, CoA-acetylating) (rxn00501): acetyl-CoA + NADH + CO2 <=> CoA + NAD(+) + 3-oxopropanoate [cytoplasm]. Genes: peg.4606 or peg.590
- (S)-lactaldehyde:NAD+ oxidoreductase (rxn01053): NADH + (S)-lactate + 2 H(+) <=> NAD(+) + (S)-lactaldehyde + H2O [cytoplasm]. Genes: peg.2668
- D-glyceraldehyde-3-phosphate:NAD+ oxidoreductase (phosphorylating) (rxn00781): (2R)-3-phospho-glyceroyl phosphate + NADH + H(+) => NAD(+) + D-glyceraldehyde 3-phosphate + phosphate [cytoplasm]. Genes: peg.1000
- D-glyceraldehyde-3-phosphate:NADP+ oxidoreductase (phosphorylating) (rxn00782): (2R)-3-phospho-glyceroyl phosphate + NADPH + H(+) => NADP(+) + D-glyceraldehyde 3-phosphate + phosphate [cytoplasm]. Genes: peg.2128
- 4-Aminobutyraldehyde:NAD+ oxidoreductase (rxn01459): NADP(+) + 4-aminobutanal + H2O <=> NADPH + 4-aminobutanoate + 2 H(+) [cytoplasm]. Genes: peg.2465 or peg.2563 or peg.2654 or peg.3431 or peg.3612 or peg.5051 or peg.5209 or peg.538
- 4-aminobutanal:NAD+ 1-oxidoreductase (rxn01851): NADH + 4-aminobutanoate + 2 H(+) <=> NAD(+) + 4-aminobutanal + H2O [cytoplasm]. Genes: peg.1469 or peg.2465 or peg.2563 or peg.2654 or peg.2775 or peg.3431 or peg.3612 or peg.5051 or peg.5209 or peg.538
- N-acetyl-L-glutamate-5-semialdehyde:NADP+ 5-oxidoreductase (phosphrylating) (rxn02465): NADPH + N-acetyl-L-glutamyl 5-phosphate + H(+) => N-acetyl-L-glutamate 5-semialdehyde + NADP(+) + phosphate [cytoplasm]. Genes: peg.428 or peg.3599
- Acetaldehyde:NAD+ oxidoreductase (rxn00506): NAD(+) + acetaldehyde + H2O => NADH + 2 H(+) + acetate [cytoplasm]. Genes: peg.2465 or peg.2563 or peg.2654 or peg.3431 or peg.3612 or peg.5051 or peg.5209 or peg.538
- L-Aspartate-4-semialdehyde:NADP+ oxidoreductase (phosphorylating) (rxn01643): 4-phospho-L-aspartate + NADPH + H(+) => NADP(+) + L-aspartate 4-semialdehyde + phosphate [cytoplasm]. Genes: peg.1138 or peg.1970 or peg.1973
- p-cumic alcohol:NAD+ oxidoreductase (rxn01867): NADH + 2 H(+) + glycine betaine <=> NAD(+) + betaine aldehyde + H2O [cytoplasm]. Genes: peg.4994
- p-Cumic alcohol:NADP+ oxidoreductase (rxn01868): NADP(+) + betaine aldehyde + H2O <=> NADPH + 2 H(+) + glycine betaine [cytoplasm]. Genes: peg.4994
- D-erythrose 4-phosphate:NAD+ oxidoreductase (rxn01331): NADH + 4-phospho-D-erythronate + 2 H(+) <=> NAD(+) + D-erythrose 4-phosphate + H2O [cytoplasm]. Genes: peg.1000
- L-glutamate-5-semialdehyde:NADP+ 5-oxidoreductase (phosphorylating) (rxn02373): L-glutamyl 5-phosphate + NADPH + H(+) => L-glutamate 5-semialdehyde + NADP(+) + phosphate [cytoplasm]. Genes: peg.4746

Group: Oxidoreductases: acting on the aldehyde or oxo group of donors (EC 1.2)
